L-cysteine biosynthesis in Paramesorhizobium salinisoli

Class: Amino-acid biosynthesis. Proteins placed by automatic annotation (unreviewed entries).

Sub-pathway: L-cysteine from L-serine
Step 1 of 2: serine O-acetyltransferase (EC 2.3.1.30). Genes: cysE (DUT91_20905, A0A368JXZ6)
  L-serine + acetyl-CoA = O-acetyl-L-serine + CoA [RHEA:24560]
